Pyruvate oxidation in Nitratireductor OM-1

Genome GCF_003296175.1 (Alphaproteobacteria); 5 of 10 orthologous groups present.

- AcoB, Pyruvate/2-oxoglutarate/acetoin dehydrogenase complex, dehydrogenase (E1) component, beta subunit (COG0022; EC 1.2.4.1): DEJ54_RS04535 (WP_113153517.1, 336 aa), DEJ54_RS14320 (WP_113155167.1, 466 aa), DEJ54_RS19620 (WP_113156474.1, 329 aa)
- AceF, Pyruvate/2-oxoglutarate dehydrogenase complex, dihydrolipoamide acyltransferase (E2) component (COG0508; EC 2.3.1.12): DEJ54_RS03135 (WP_113153283.1, 511 aa), DEJ54_RS04530 (WP_113153516.1, 438 aa), DEJ54_RS14320 (WP_113155167.1, 466 aa), DEJ54_RS14325 (WP_113155168.1, 451 aa), DEJ54_RS19625 (WP_113156475.1, 418 aa)
- PorG, Pyruvate:ferredoxin oxidoreductase or related 2-oxoacid:ferredoxin oxidoreductase, gamma subunit (COG1014; EC 1.2.7.1): DEJ54_RS01355 (WP_113152977.1, 1159 aa), DEJ54_RS05070 (WP_245447702.1, 509 aa), DEJ54_RS08660 (WP_113154205.1, 1139 aa)
- AcoA, TPP-dependent pyruvate or acetoin dehydrogenase subunit alpha (COG1071; EC 1.2.4.1): DEJ54_RS04540 (WP_113153518.1, 344 aa), DEJ54_RS14315 (WP_113155166.1, 353 aa), DEJ54_RS19615 (WP_245447836.1, 351 aa)
- PorD, Pyruvate:ferredoxin oxidoreductase or related 2-oxoacid:ferredoxin oxidoreductase, delta subunit (COG1144; EC 1.2.7.1): DEJ54_RS17595 (WP_113155702.1, 436 aa)
Not found in this genome: PorA (COG0674), PorB (COG1013), PflD (COG1882), AceE (COG2609), PDC1 (COG3961)
